Pathway: Virion - Hepatitis viruses - Akanthomyces muscarius
KEGG pathway amus03272
Organism: Akanthomyces muscarius (Eukaryotes > Fungi > Ascomycetes > Sordariomycetes)
The steps and any description are KEGG's general ones. This genome's genes are matched to them by orthology.
Class: Genetic Information Processing > Information processing in viruses

## Genes
* LMH87_001311: hypothetical protein [K01278; EC 3.4.14.5]
* LMH87_003177: hypothetical protein [K12200]
* LMH87_006203: hypothetical protein [K19476]
* LMH87_001667: hypothetical protein [K12197]
* LMH87_007805: uncharacterized protein [K12194]
* LMH87_000672: hypothetical protein [K15053]
* LMH87_000721: hypothetical protein [K12196]
* LMH87_011937: hypothetical protein [K12183]
